A KEGG organism pathway
Organism: Latilactobacillus curvatus (Prokaryotes > Bacteria > Bacilli > Latilactobacillus)
Derived from the reference map by orthology, which does not show that the pathway is active here.

Reactions
  Ammonia => L-Glutamine. ATP + L-Glutamate + Ammonia <=> ADP + Orthophosphate + L-Glutamine (R00253, EC 6.3.1.2). Catalysed by glutamine synthetase: FBA2_06690.
  L-Glutamine => Carbamoyl phosphate. 2 ATP + L-Glutamine + HCO3- + H2O <=> 2 ADP + Orthophosphate + L-Glutamate + Carbamoyl phosphate (R00575, EC 6.3.5.5). Catalysed by carbamoyl-phosphate synthase large subunit: FBA2_04860; carbamoyl-phosphate synthase small subunit: FBA2_04865.
  L-Glutamine => Ammonia. L-Glutamine + H2O <=> L-Glutamate + Ammonia (R00256, EC 3.5.1.2, 6.3.5.5). Catalysed by carbamoyl-phosphate synthase large subunit: FBA2_04860; carbamoyl-phosphate synthase small subunit: FBA2_04865; phosphoribosylformylglycinamidine synthase subunit PurQ / glutaminase: FBA2_03395.

This pathway is Arginine biosynthesis - Latilactobacillus curvatus.
KEGG pathway lcv00220
Class: Metabolism > Amino acid metabolism
